Organism: Flavobacterium xinjiangense. Proteins placed by automatic annotation (unreviewed entries).

Sub-pathway: GDP-L-fucose from GDP-alpha-D-mannose
Step 2 of 2: GDP-L-fucose synthase (EC 1.1.1.271). Genes: fcl (SAMN05216269_1095, A0A1M7MQG9)
  GDP-beta-L-fucose + NADP(+) = GDP-4-dehydro-alpha-D-rhamnose + NADPH + H(+) [RHEA:18885]

Pathway: GDP-L-fucose biosynthesis via de novo pathway (nucleotide-sugar biosynthesis) in Flavobacterium xinjiangense.
